GINS1: predicted functional interactions
Reactome functional interaction network. Organism: Homo sapiens.

- GINS1 has a predicted functional interaction (classifier score) with BLM (0.92), BRCA2 (0.90), CDC6 (0.98), CDK1 (0.95), CDT1 (0.92), CHAF1A (0.89), CHAF1B (0.90), CHEK1 (0.95), DNA2 (0.92), DSCC1 (0.92), DTL (0.98), FAM111B (0.90), FEN1 (0.93), MCM10 (0.98), MCM8 (0.91), NCAPG2 (0.96), ORC1 (0.97), ORC6 (0.95), PCLAF (0.91), PCNA (0.96), POLA2 (0.91), POLE (0.95), POLE2 (0.97), POLQ (0.94), RECQL4 (0.92), RFC3 (0.91), RFC4 (0.92), RFC5 (0.89), RPA1 (0.90).